IMP biosynthesis via de novo pathway in Mangrovactinospora gilvigrisea

Class: Purine metabolism. Proteins placed by automatic annotation (unreviewed entries).

Sub-pathway: IMP from 5-formamido-1-(5-phospho-D-ribosyl)imidazole-4-carboxamide
Step 1 of 1: IMP cyclohydrolase (EC 3.5.4.10); phosphoribosylaminoimidazolecarboxamide formyltransferase (EC 2.1.2.3). Genes: purH (BIV57_15075, A0A1J7BDG0)
  IMP + H2O = 5-formamido-1-(5-phospho-D-ribosyl)imidazole-4-carboxamide [RHEA:18445]
  (6R)-10-formyltetrahydrofolate + 5-amino-1-(5-phospho-beta-D-ribosyl)imidazole-4-carboxamide = 5-formamido-1-(5-phospho-D-ribosyl)imidazole-4-carboxamide + (6S)-5,6,7,8-tetrahydrofolate [RHEA:22192]

Sub-pathway: N(1)-(5-phospho-D-ribosyl)glycinamide from 5-phospho-alpha-D-ribose 1-diphosphate
Step 1 of 2: amidophosphoribosyltransferase (EC 2.4.2.14). Genes: purF (BIV57_04545, A0A1J7BJ12)
  5-phospho-beta-D-ribosylamine + L-glutamate + diphosphate = 5-phospho-alpha-D-ribose 1-diphosphate + L-glutamine + H2O [RHEA:14905]
Step 2 of 2: phosphoribosylamine--glycine ligase (EC 6.3.4.13). Genes: purD (BIV57_04695, A0A1J7BJC6)
  5-phospho-beta-D-ribosylamine + glycine + ATP = N(1)-(5-phospho-beta-D-ribosyl)glycinamide + ADP + phosphate + H(+) [RHEA:17453]

Sub-pathway: N(2)-formyl-N(1)-(5-phospho-D-ribosyl)glycinamide from N(1)-(5-phospho-D-ribosyl)glycinamide (10-formyl THF route)
Step 1 of 1: phosphoribosylglycinamide formyltransferase 1 (EC 2.1.2.2). Genes: purN (BIV57_15080, A0A1J7BDD0)
  N(1)-(5-phospho-beta-D-ribosyl)glycinamide + (6R)-10-formyltetrahydrofolate = N(2)-formyl-N(1)-(5-phospho-beta-D-ribosyl)glycinamide + (6S)-5,6,7,8-tetrahydrofolate + H(+) [RHEA:15053]

Sub-pathway: 5-amino-1-(5-phospho-D-ribosyl)imidazole from N(2)-formyl-N(1)-(5-phospho-D-ribosyl)glycinamide
Step 1 of 2: phosphoribosylformylglycinamidine synthase (EC 6.3.5.3). Genes: purS (BIV57_04575, A0A1J7CAW3), purL (BIV57_04565, A0A1J7CG78)
  N(2)-formyl-N(1)-(5-phospho-beta-D-ribosyl)glycinamide + L-glutamine + ATP + H2O = 2-formamido-N(1)-(5-O-phospho-beta-D-ribosyl)acetamidine + L-glutamate + ADP + phosphate + H(+) [RHEA:17129]
Step 1 of 2: phosphoribosylformylglycinamidine synthase (EC 6.3.5.3); glutaminase (EC 3.5.1.2). Genes: purQ (BIV57_04570, A0A1J7BJ14)
  N(2)-formyl-N(1)-(5-phospho-beta-D-ribosyl)glycinamide + L-glutamine + ATP + H2O = 2-formamido-N(1)-(5-O-phospho-beta-D-ribosyl)acetamidine + L-glutamate + ADP + phosphate + H(+) [RHEA:17129]
  L-glutamine + H2O = L-glutamate + NH4(+) [RHEA:15889]
Step 2 of 2: phosphoribosylformylglycinamidine cyclo-ligase (EC 6.3.3.1). Genes: purM (BIV57_04540, A0A1J7BJ35)
  2-formamido-N(1)-(5-O-phospho-beta-D-ribosyl)acetamidine + ATP = 5-amino-1-(5-phospho-beta-D-ribosyl)imidazole + ADP + phosphate + H(+) [RHEA:23032]

Sub-pathway: 5-amino-1-(5-phospho-D-ribosyl)imidazole-4-carboxylate from 5-amino-1-(5-phospho-D-ribosyl)imidazole (N5-CAIR route)
Step 1 of 2: 5-(carboxyamino)imidazole ribonucleotide synthase (EC 6.3.4.18). Genes: purK (BIV57_04945, A0A1J7CG12)
  5-amino-1-(5-phospho-beta-D-ribosyl)imidazole + hydrogencarbonate + ATP = 5-carboxyamino-1-(5-phospho-D-ribosyl)imidazole + ADP + phosphate + 2 H(+) [RHEA:19317]
Step 2 of 2: 5-(carboxyamino)imidazole ribonucleotide mutase (EC 5.4.99.18). Genes: purE (BIV57_04950, A0A1J7BIV3)
  5-carboxyamino-1-(5-phospho-D-ribosyl)imidazole + H(+) = 5-amino-1-(5-phospho-D-ribosyl)imidazole-4-carboxylate [RHEA:13193]

Sub-pathway: 5-amino-1-(5-phospho-D-ribosyl)imidazole-4-carboxamide from 5-amino-1-(5-phospho-D-ribosyl)imidazole-4-carboxylate
Step 1 of 2: phosphoribosylaminoimidazolesuccinocarboxamide synthase (EC 6.3.2.6). Genes: purC (BIV57_04640, A0A1J7BJB8)
  5-amino-1-(5-phospho-D-ribosyl)imidazole-4-carboxylate + L-aspartate + ATP = (2S)-2-[5-amino-1-(5-phospho-beta-D-ribosyl)imidazole-4-carboxamido]succinate + ADP + phosphate + 2 H(+) [RHEA:22628]
Step 2 of 2: adenylosuccinate lyase (EC 4.3.2.2). Genes: BIV57_04645 (A0A1J7BJ64)
  N(6)-(1,2-dicarboxyethyl)-AMP = fumarate + AMP [RHEA:16853]
  (2S)-2-[5-amino-1-(5-phospho-beta-D-ribosyl)imidazole-4-carboxamido]succinate = 5-amino-1-(5-phospho-beta-D-ribosyl)imidazole-4-carboxamide + fumarate [RHEA:23920]

Sub-pathway: formate from 10-formyl-5,6,7,8-tetrahydrofolate
Step 1 of 1: formyltetrahydrofolate deformylase (EC 3.5.1.10). Genes: purU (BIV57_15755, A0A1J7C4P0)
  (6R)-10-formyltetrahydrofolate + H2O = (6S)-5,6,7,8-tetrahydrofolate + formate + H(+) [RHEA:19833]
